Fatty Acid Metabolism in Salibacterium halotolerans S7
Subsystem of EMBL GEMs Salibacterium halotolerans S7, a genome-scale metabolic model of Salibacterium halotolerans S7. It holds 4 reactions.
The model file names no subsystems; reactions are grouped by the subsystem or pathway that their identifiers have in BiGG, VMH, KEGG or MetaCyc, so a group may be only a fragment of its pathway.

reaction | equation | compartment | EC | gene rule | PMID
FAO10 | ATP + 9 CoA + 7 FAD + 8 H2O + 8 NAD+ + Octadecenoate (n-C18:1) → 9 Acetyl-CoA + AMP + 7 FADH2 + 8 H+ + 8 NADH + Diphosphate | cytosol | - | - | -
FAS80_L: Fatty acid synthase  n C80   lumped reaction | Acetyl-CoA + 8 H+ + 3 Malonyl-CoA + 6 NADPH → 3 CO2 + 4 CoA + 2 H2O + 6 NADP+ + Octanoate (n-C8:0) | cytosol | 2.3.1.85 | - | -
PLIPA1E180 | H2O + Phosphatidylethanolamine (dioctadecanoyl, n-C18:0) → 2-Acyl-sn-glycero-3-phosphoethanolamine (n-C18:0) + H+ + Octadecanoate (n-C18:0) | cytosol | 3.1.1.32 | - | -
FAO3: Fatty acid oxidation (octadecanoate) | ATP + 9 CoA + 8 FAD + 8 H2O + 8 NAD+ + Octadecanoate (n-C18:0) → 9 Acetyl-CoA + AMP + 8 FADH2 + 8 H+ + 8 NADH + Diphosphate | cytosol | - | - | -